EMBL GEMs Oceanospirillum beijerinckii DSM 7166: Transport, Inner Membrane (part 2 of 2)
Organism: Oceanospirillum beijerinckii DSM 7166
168 reactions and 92 genes.
The model file names no subsystems; reactions are grouped by the subsystem or pathway that their identifiers have in BiGG, VMH, KEGG or MetaCyc, so a group may be only a fragment of its pathway.

reaction | equation | compartment | EC | gene rule | PMID
LEUt2rpp: L-leucine reversible transport via proton symport (periplasm) | H+ [periplasm] + L-Leucine [periplasm] <=> H+ [cytosol] + L-Leucine [cytosol] | several | - | WP_028300454.1 | -
L_LACt2rpp: L-lactate reversible transport via proton symport (periplasm) | H+ [periplasm] + L-Lactate [periplasm] <=> H+ [cytosol] + L-Lactate [cytosol] | several | - | WP_084624099.1 | -
MEOHtrpp: Methanol reversible transport via diffusion (periplasm) | Methanol [periplasm] <=> Methanol [cytosol] | several | - | none (spontaneous) | -
METabcpp: L-methionine transport via ABC system (periplasm) | ATP [cytosol] + H2O [cytosol] + L-Methionine [periplasm] => ADP [cytosol] + H+ [cytosol] + L-Methionine [cytosol] + Phosphate [cytosol] | several | - | WP_028301455.1 and WP_028301456.1 and WP_028301457.1 and WP_028301458.1 | -
N2trpp: Nitrogen exchange, diffusion (periplasm) | Nitrogen [periplasm] <=> Nitrogen [cytosol] | several | - | - | -
NACtpp: Nicotinic acid uptake (periplasm) | Nicotinate [periplasm] => Nicotinate [cytosol] | several | - | - | -
NH4t4pp: Ammonium transport out via K+ antiport (periplasm) | Potassium [cytosol] + Ammonium [periplasm] => Ammonium [cytosol] + Potassium [periplasm] | several | - | WP_028300004.1 | -
NMNt7pp: NMN transport via NMN glycohydrolase (periplasm) | H2O [cytosol] + NMN [periplasm] => H+ [cytosol] + Nicotinamide [cytosol] + Alpha-D-Ribose 5-phosphate [cytosol] | several | 3.2.2.14 | - | -
OAAt2_2pp: Oxaloacetate transport via proton symport 2 H  periplasm | 2 H+ [periplasm] + Oxaloacetate [periplasm] => 2 H+ [cytosol] + Oxaloacetate [cytosol] | several | - | - | -
OXFOt4pp: Oxalate:Formate antiporter (periplasm) | Formate [cytosol] + Oxalate [periplasm] <=> Oxalate [cytosol] + Formate [periplasm] | several | - | - | -
PA120abcpp: Phosphatidate transport via ABC system (n-C12:0, periplasm) | ATP [cytosol] + H2O [cytosol] + 1,2-didodecanoyl-sn-glycerol 3-phosphate [cytosol] => ADP [cytosol] + H+ [cytosol] + Phosphate [cytosol] + 1,2-didodecanoyl-sn-glycerol 3-phosphate [periplasm] | several | - | WP_028300058.1 or WP_028300991.1 | -
PA140abcpp: Phosphatidate transport via ABC system (n-C14:0, periplasm) | ATP [cytosol] + H2O [cytosol] + 1,2-ditetradecanoyl-sn-glycerol 3-phosphate [cytosol] => ADP [cytosol] + H+ [cytosol] + Phosphate [cytosol] + 1,2-ditetradecanoyl-sn-glycerol 3-phosphate [periplasm] | several | - | WP_028300058.1 or WP_028300991.1 | -
PA141abcpp: Phosphatidate transport via ABC system (n-C14:1, periplasm) | ATP [cytosol] + H2O [cytosol] + 1,2-ditetradec-7-enoyl-sn-glycerol 3-phosphate [cytosol] => ADP [cytosol] + H+ [cytosol] + Phosphate [cytosol] + 1,2-ditetradec-7-enoyl-sn-glycerol 3-phosphate [periplasm] | several | - | WP_028300058.1 or WP_028300991.1 | -
PA160abcpp: Phosphatidate transport via ABC system (n-C16:0, periplasm) | ATP [cytosol] + H2O [cytosol] + 1,2-dihexadecanoyl-sn-glycerol 3-phosphate [cytosol] => ADP [cytosol] + H+ [cytosol] + Phosphate [cytosol] + 1,2-dihexadecanoyl-sn-glycerol 3-phosphate [periplasm] | several | - | WP_028300058.1 or WP_028300991.1 | -
PA161abcpp: Phosphatidate transport via ABC system (n-C16:1, periplasm) | ATP [cytosol] + H2O [cytosol] + 1,2-dihexadec-9-enoyl-sn-glycerol 3-phosphate [cytosol] => ADP [cytosol] + H+ [cytosol] + Phosphate [cytosol] + 1,2-dihexadec-9-enoyl-sn-glycerol 3-phosphate [periplasm] | several | - | WP_028300058.1 or WP_028300991.1 | -
PA180abcpp: Phosphatidate transport via ABC system (n-C18:0, periplasm) | ATP [cytosol] + H2O [cytosol] + 1,2-dioctadecanoyl-sn-glycerol 3-phosphate [cytosol] => ADP [cytosol] + H+ [cytosol] + Phosphate [cytosol] + 1,2-dioctadecanoyl-sn-glycerol 3-phosphate [periplasm] | several | - | WP_028300058.1 or WP_028300991.1 | -
PA181abcpp: Phosphatidate transport via ABC system (n-C18:1, periplasm) | ATP [cytosol] + H2O [cytosol] + 1,2-dioctadec-11-enoyl-sn-glycerol 3-phosphate [cytosol] => ADP [cytosol] + H+ [cytosol] + Phosphate [cytosol] + 1,2-dioctadec-11-enoyl-sn-glycerol 3-phosphate [periplasm] | several | - | WP_028300058.1 or WP_028300991.1 | -
PACt3: Phenylacetic acid transport via sodium symport MSF | Sodium [periplasm] + Phenylacetic acid [periplasm] <=> Sodium [cytosol] + Phenylacetic acid [cytosol] | several | - | - | -
PE120abcpp: Phosphatidylethanolamine transport via ABC system (n-C12:0, periplasm) | ATP [cytosol] + H2O [cytosol] + Phosphatidylethanolamine (didodecanoyl, n-C12:0) [cytosol] => ADP [cytosol] + H+ [cytosol] + Phosphate [cytosol] + Phosphatidylethanolamine (didodecanoyl, n-C12:0) [periplasm] | several | - | WP_028300058.1 or WP_028300991.1 or WP_036566312.1 | -
PE140abcpp: Phosphatidylethanolamine transport via ABC system (n-C14:0, periplasm) | ATP [cytosol] + H2O [cytosol] + Phosphatidylethanolamine (ditetradecanoyl, n-C14:0) [cytosol] => ADP [cytosol] + H+ [cytosol] + Phosphate [cytosol] + Phosphatidylethanolamine (ditetradecanoyl, n-C14:0) [periplasm] | several | - | WP_028300058.1 or WP_028300991.1 | -
PE141abcpp: Phosphatidylethanolamine transport via ABC system (n-C14:1, periplasm) | ATP [cytosol] + H2O [cytosol] + Phosphatidylethanolamine (ditetradec-7-enoyl, n-C14:1) [cytosol] => ADP [cytosol] + H+ [cytosol] + Phosphate [cytosol] + Phosphatidylethanolamine (ditetradec-7-enoyl, n-C14:1) [periplasm] | several | - | WP_028300058.1 or WP_028300991.1 | -
PE160abcpp: Phosphatidylethanolamine transport via ABC system (n-C16:0, periplasm) | ATP [cytosol] + H2O [cytosol] + Phosphatidylethanolamine (dihexadecanoyl, n-C16:0) [cytosol] => ADP [cytosol] + H+ [cytosol] + Phosphate [cytosol] + Phosphatidylethanolamine (dihexadecanoyl, n-C16:0) [periplasm] | several | - | WP_028300058.1 or WP_028300991.1 or WP_036566312.1 | -
PE161abcpp: Phosphatidylethanolamine transport via ABC system (n-C16:1, periplasm) | ATP [cytosol] + H2O [cytosol] + Phosphatidylethanolamine (dihexadec-9enoyl, n-C16:1) [cytosol] => ADP [cytosol] + H+ [cytosol] + Phosphate [cytosol] + Phosphatidylethanolamine (dihexadec-9enoyl, n-C16:1) [periplasm] | several | - | WP_028300058.1 or WP_028300991.1 or WP_036566312.1 | -
PE180abcpp: Phosphatidylethanolamine transport via ABC system (n-C18:0, periplasm) | ATP [cytosol] + H2O [cytosol] + Phosphatidylethanolamine (dioctadecanoyl, n-C18:0) [cytosol] => ADP [cytosol] + H+ [cytosol] + Phosphate [cytosol] + Phosphatidylethanolamine (dioctadecanoyl, n-C18:0) [periplasm] | several | - | WP_028300058.1 or WP_028300991.1 or WP_036566312.1 | -
PE181abcpp: Phosphatidylethanolamine transport via ABC system (n-C18:1, periplasm) | ATP [cytosol] + H2O [cytosol] + Phosphatidylethanolamine (dioctadec-11-enoyl, n-C18:1) [cytosol] => ADP [cytosol] + H+ [cytosol] + Phosphate [cytosol] + Phosphatidylethanolamine (dioctadec-11-enoyl, n-C18:1) [periplasm] | several | - | WP_028300058.1 or WP_028300991.1 or WP_036566312.1 | -
PG120abcpp: Phosphatidylglycerol transport via ABC system (n-C12:0, periplasm) | ATP [cytosol] + H2O [cytosol] + Phosphatidylglycerol (didodecanoyl, n-C12:0) [cytosol] => ADP [cytosol] + H+ [cytosol] + Phosphate [cytosol] + Phosphatidylglycerol (didodecanoyl, n-C12:0) [periplasm] | several | - | WP_028300058.1 or WP_028300991.1 | -
PG140abcpp: Phosphatidylglycerol transport via ABC system (n-C14:0, periplasm) | ATP [cytosol] + H2O [cytosol] + Phosphatidylglycerol (ditetradecanoyl, n-C14:0) [cytosol] => ADP [cytosol] + H+ [cytosol] + Phosphate [cytosol] + Phosphatidylglycerol (ditetradecanoyl, n-C14:0) [periplasm] | several | - | WP_028300058.1 or WP_028300991.1 | -
PG141abcpp: Phosphatidylglycerol transport via ABC system (n-C14:1, periplasm) | ATP [cytosol] + H2O [cytosol] + Phosphatidylglycerol (ditetradec-7-enoyl, n-C14:1) [cytosol] => ADP [cytosol] + H+ [cytosol] + Phosphate [cytosol] + Phosphatidylglycerol (ditetradec-7-enoyl, n-C14:1) [periplasm] | several | - | WP_028300058.1 or WP_028300991.1 | -
PG160abcpp: Phosphatidylglycerol transport via ABC system (n-C16:0, periplasm) | ATP [cytosol] + H2O [cytosol] + Phosphatidylglycerol (dihexadecanoyl, n-C16:0) [cytosol] => ADP [cytosol] + H+ [cytosol] + Phosphate [cytosol] + Phosphatidylglycerol (dihexadecanoyl, n-C16:0) [periplasm] | several | - | WP_028300058.1 or WP_028300991.1 | -
PG161abcpp: Phosphatidylglycerol transport via ABC system (n-C16:1, periplasm) | ATP [cytosol] + H2O [cytosol] + Phosphatidylglycerol (dihexadec-9-enoyl, n-C16:1) [cytosol] => ADP [cytosol] + H+ [cytosol] + Phosphate [cytosol] + Phosphatidylglycerol (dihexadec-9-enoyl, n-C16:1) [periplasm] | several | - | WP_028300058.1 or WP_028300991.1 | -
PG180abcpp: Phosphatidylglycerol transport via ABC system (n-C18:0, periplasm) | ATP [cytosol] + H2O [cytosol] + Phosphatidylglycerol (dioctadecanoyl, n-C18:0) [cytosol] => ADP [cytosol] + H+ [cytosol] + Phosphate [cytosol] + Phosphatidylglycerol (dioctadecanoyl, n-C18:0) [periplasm] | several | - | WP_028300058.1 or WP_028300991.1 | -
PG181abcpp: Phosphatidylglycerol transport via ABC system (n-C18:1, periplasm) | ATP [cytosol] + H2O [cytosol] + Phosphatidylglycerol (dioctadec-11-enoyl, n-C18:1) [cytosol] => ADP [cytosol] + H+ [cytosol] + Phosphate [cytosol] + Phosphatidylglycerol (dioctadec-11-enoyl, n-C18:1) [periplasm] | several | - | WP_028300058.1 or WP_028300991.1 | -
PGP120abcpp: Phosphatidylglycerophosphate transport via ABC system (n-C12:0, periplasm) | ATP [cytosol] + H2O [cytosol] + Phosphatidylglycerophosphate (didodecanoyl, n-C12:0) [cytosol] => ADP [cytosol] + H+ [cytosol] + Phosphate [cytosol] + Phosphatidylglycerophosphate (didodecanoyl, n-C12:0) [periplasm] | several | - | WP_028300058.1 or WP_028300991.1 or WP_036566312.1 | -
PGP140abcpp: Phosphatidylglycerophosphate transport via ABC system (n-C14:0, periplasm) | ATP [cytosol] + H2O [cytosol] + Phosphatidylglycerophosphate (ditetradecanoyl, n-C14:0) [cytosol] => ADP [cytosol] + H+ [cytosol] + Phosphate [cytosol] + Phosphatidylglycerophosphate (ditetradecanoyl, n-C14:0) [periplasm] | several | - | WP_028300058.1 or WP_028300991.1 | -
PGP141abcpp: Phosphatidylglycerophosphate transport via ABC system (n-C14:1, periplasm) | ATP [cytosol] + H2O [cytosol] + Phosphatidylglycerophosphate (ditetradec-7-enoyl, n-C14:1) [cytosol] => ADP [cytosol] + H+ [cytosol] + Phosphate [cytosol] + Phosphatidylglycerophosphate (ditetradec-7-enoyl, n-C14:1) [periplasm] | several | - | WP_028300058.1 or WP_028300991.1 | -
PGP160abcpp: Phosphatidylglycerophosphate transport via ABC system (n-C16:0, periplasm) | ATP [cytosol] + H2O [cytosol] + Phosphatidylglycerophosphate (dihexadecanoyl, n-C16:0) [cytosol] => ADP [cytosol] + H+ [cytosol] + Phosphate [cytosol] + Phosphatidylglycerophosphate (dihexadecanoyl, n-C16:0) [periplasm] | several | - | WP_028300058.1 or WP_028300991.1 or WP_036566312.1 | -
PGP161abcpp: Phosphatidylglycerophosphate transport via ABC system (n-C16:1, periplasm) | ATP [cytosol] + H2O [cytosol] + Phosphatidylglycerophosphate (dihexadec-9-enoyl, n-C16:1) [cytosol] => ADP [cytosol] + H+ [cytosol] + Phosphate [cytosol] + Phosphatidylglycerophosphate (dihexadec-9-enoyl, n-C16:1) [periplasm] | several | - | WP_028300058.1 or WP_028300991.1 or WP_036566312.1 | -
PGP180abcpp: Phosphatidylglycerophosphate transport via ABC system (n-C18:0, periplasm) | ATP [cytosol] + H2O [cytosol] + Phosphatidylglycerophosphate (dioctadecanoyl, n-C18:0) [cytosol] => ADP [cytosol] + H+ [cytosol] + Phosphate [cytosol] + Phosphatidylglycerophosphate (dioctadecanoyl, n-C18:0) [periplasm] | several | - | WP_028300058.1 or WP_028300991.1 or WP_036566312.1 | -
PGP181abcpp: Phosphatidylglycerophosphate transport via ABC system (n-C18:1, periplasm) | ATP [cytosol] + H2O [cytosol] + Phosphatidylglycerophosphate (dioctadec-11-enoyl, n-C18:1) [cytosol] => ADP [cytosol] + H+ [cytosol] + Phosphate [cytosol] + Phosphatidylglycerophosphate (dioctadec-11-enoyl, n-C18:1) [periplasm] | several | - | WP_028300058.1 or WP_028300991.1 or WP_036566312.1 | -
PPAt2pp: H+/Propionate symporter (periplasm) | H+ [periplasm] + Propionate (n-C3:0) [periplasm] => H+ [cytosol] + Propionate (n-C3:0) [cytosol] | several | - | WP_028302613.1 | -
PPAt4pp: Na+/Propionate symporter (periplasm) | Sodium [periplasm] + Propionate (n-C3:0) [periplasm] => Sodium [cytosol] + Propionate (n-C3:0) [cytosol] | several | - | WP_028299471.1 or WP_028302613.1 | -
PPPNt2rpp: 3-phenylpropionate transport via proton symport, reversible (periplasm) | H+ [periplasm] + Phenylpropanoate [periplasm] <=> H+ [cytosol] + Phenylpropanoate [cytosol] | several | - | WP_028300398.1 | -
PROabcpp: L-proline transport via ABC system (periplasm) | ATP [cytosol] + H2O [cytosol] + L-Proline [periplasm] => ADP [cytosol] + H+ [cytosol] + Phosphate [cytosol] + L-Proline [cytosol] | several | - | (WP_028302205.1 and WP_036565064.1) or (WP_028300046.1 and WP_028300047.1 and WP_036565557.1) or (WP_028301692.1 and WP_028302152.1 and WP_028302153.1) or (WP_028301455.1 and WP_028301456.1 and WP_028301457.1 and WP_028301458.1) | -
PROGLYabcpp: L-Prolinylglycine (Pro-Gly) transport via ABC system (periplasm) | ATP [cytosol] + H2O [cytosol] + L-Prolinylglycine [periplasm] => ADP [cytosol] + H+ [cytosol] + Phosphate [cytosol] + L-Prolinylglycine [cytosol] | several | - | WP_028302042.1 and WP_028302043.1 and WP_028302044.1 and WP_028302045.1 and WP_084624243.1 | -
PROt4pp: Na+/Proline-L symporter (periplasm) | Sodium [periplasm] + L-Proline [periplasm] => Sodium [cytosol] + L-Proline [cytosol] | several | - | WP_028299471.1 | -
PTRCabcpp: Putrescine transport via ABC system (periplasm) | ATP [cytosol] + H2O [cytosol] + Putrescine [periplasm] => ADP [cytosol] + H+ [cytosol] + Phosphate [cytosol] + Putrescine [cytosol] | several | 3.6.3.31 | WP_084624309.1 or (WP_028299084.1 and WP_028300460.1 and WP_028300461.1 and WP_028300462.1) or (WP_028300342.1 and WP_028300344.1 and WP_036565838.1 and WP_051227467.1) or (WP_028300460.1 and WP_028300461.1 and WP_028300462.1 and WP_028300463.1) or (WP_028300460.1 and WP_028300461.1 and WP_028300462.1 and WP_036565921.1) | -
P_XYLtpp: P XYLtpp | P-methyltoluene [periplasm] <=> P-methyltoluene [cytosol] | several | - | - | -
PYDAMtpp: Pyridoxamine import | Pyridoxamine [periplasm] => Pyridoxamine [cytosol] | several | - | - | -
PYDXNtpp: Pyridoxine import | Pyridoxine [periplasm] => Pyridoxine [cytosol] | several | - | - | -
PYRt4pp: Pyruvate transport via sodium symport | Sodium [periplasm] + Pyruvate [periplasm] => Sodium [cytosol] + Pyruvate [cytosol] | several | - | WP_028302613.1 | -
SALCHS4abcpp: Salmochelin S4 transport via ABC system periplasm | ATP [cytosol] + H2O [cytosol] + Salmochelin-S4 [cytosol] => ADP [cytosol] + H+ [cytosol] + Phosphate [cytosol] + Salmochelin-S4 [periplasm] | several | - | WP_028300991.1 | -
SALCHSXtpp: Salmochelin SX facilitated transport periplasm | Salmochelin-SX [periplasm] <=> Salmochelin-SX [cytosol] | several | - | - | -
SUCptspp: Sucrose transport via PEP:Pyr  (periplasm) | Phosphoenolpyruvate [cytosol] + Sucrose [periplasm] => Pyruvate [cytosol] + Sucrose 6-phosphate [cytosol] | several | - | - | -
TARTRDtpp: D Tartrate facilitated transport periplasm | D-tartrate [periplasm] <=> D-tartrate [cytosol] | several | - | - | -
TAURabcpp: Taurine transport via ABC system (periplasm) | ATP [cytosol] + H2O [cytosol] + Taurine [periplasm] => ADP [cytosol] + H+ [cytosol] + Phosphate [cytosol] + Taurine [cytosol] | several | 3.6.3.36 | - | -
THMabcpp: Thiamine transport via ABC system (periplasm) | ATP [cytosol] + H2O [cytosol] + Thiamin [periplasm] => ADP [cytosol] + H+ [cytosol] + Phosphate [cytosol] + Thiamin [cytosol] | several | - | (WP_028302499.1 and WP_051227613.1 and WP_084624121.1) or (WP_051227613.1 and WP_084624117.1 and WP_084624121.1) | -
TYRt2rpp: L-tyrosine reversible transport via proton symport (periplasm) | H+ [periplasm] + L-Tyrosine [periplasm] <=> H+ [cytosol] + L-Tyrosine [cytosol] | several | - | WP_084624187.1 | -
UHBZ1t_pp: UHBZ1t LPAREN pp RPAREN | H+ [periplasm] + 4-Hydroxybenzoate [periplasm] <=> 4-Hydroxybenzoate [cytosol] + H+ [cytosol] | several | - | WP_028299371.1 | -
UREAtpp: Urea transport via facilitate diffusion (periplasm) | Urea [periplasm] <=> Urea [cytosol] | several | - | WP_084623831.1 | -
VALabcpp: L-valine transport via ABC system (periplasm) | ATP [cytosol] + H2O [cytosol] + L-Valine [periplasm] => ADP [cytosol] + H+ [cytosol] + Phosphate [cytosol] + L-Valine [cytosol] | several | - | (WP_028301455.1 and WP_028301456.1 and WP_028301457.1 and WP_028301458.1) or (WP_028299998.1 and WP_028299999.1 and WP_028300000.1 and WP_028300001.1 and WP_028300002.1) or (WP_028299998.1 and WP_028299999.1 and WP_028300000.1 and WP_028300001.1 and WP_084624136.1) | -
VALt2rpp: L-valine reversible transport via proton symport (periplasm) | H+ [periplasm] + L-Valine [periplasm] <=> H+ [cytosol] + L-Valine [cytosol] | several | - | WP_028300454.1 | -
XTSNt2rpp: Xanthosine transport via proton symport (periplasm) | H+ [periplasm] + Xanthosine [periplasm] <=> H+ [cytosol] + Xanthosine [cytosol] | several | - | - | -
XYLUt2pp: L-xylulose transport in via proton symport (periplasm) | H+ [periplasm] + L-Xylulose [periplasm] => H+ [cytosol] + L-Xylulose [cytosol] | several | - | WP_028299070.1 and WP_028299071.1 and WP_084623854.1 | -
ARGabcpp: L-arginine transport via ABC system (periplasm) | ATP [cytosol] + H2O [cytosol] + L-Arginine [periplasm] => ADP [cytosol] + L-Arginine [cytosol] + H+ [cytosol] + Phosphate [cytosol] | several | 3.6.3.21 | WP_028301455.1 and WP_028301456.1 and WP_028301457.1 and WP_028301458.1 | -
ARGAGMt7pp: Arginine/agmatine antiport (periplasm) | Agmatine [cytosol] + L-Arginine [periplasm] <=> L-Arginine [cytosol] + Agmatine [periplasm] | several | - | WP_028300186.1 | -
ARGt3pp: L-arginine transport out via proton antiport (cytoplasm to periplasm) | L-Arginine [cytosol] + H+ [periplasm] => H+ [cytosol] + L-Arginine [periplasm] | several | - | WP_084624288.1 | -
ASO4rt2rpp: Arsenate reversible transport via symport (periplasm) | H+ [periplasm] + Arsenate [periplasm] <=> Arsenate [cytosol] + H+ [cytosol] | several | - | WP_028302180.1 | -
ASO4t4pp: Arsenate transporter via sodium antiport (periplasm) | Arsenate [cytosol] + Sodium [periplasm] => Sodium [cytosol] + Arsenate [periplasm] | several | - | WP_028302053.1 | -
CADVtpp: Lysine/Cadaverine antiporter (periplasm) | 1,5-Diaminopentane [cytosol] + H+ [periplasm] + L-Lysine [periplasm] => H+ [cytosol] + L-Lysine [cytosol] + 1,5-Diaminopentane [periplasm] | several | - | - | -
LYSt3pp: L-lysine transport out via proton antiport (cytoplasm to periplasm) | L-Lysine [cytosol] + H+ [periplasm] => H+ [cytosol] + L-Lysine [periplasm] | several | - | WP_028299786.1 or WP_084624288.1 | -
LYSabcpp: L-lysine transport via ABC system (periplasm) | ATP [cytosol] + H2O [cytosol] + L-Lysine [periplasm] => ADP [cytosol] + H+ [cytosol] + L-Lysine [cytosol] + Phosphate [cytosol] | several | 3.6.3.21 | WP_028299733.1 and WP_028299734.1 and WP_028301453.1 and WP_028301454.1 | -
SPMDabcpp: Spermidine transport via ABC system (periplasm) | ATP [cytosol] + H2O [cytosol] + Spermidine [periplasm] => ADP [cytosol] + H+ [cytosol] + Phosphate [cytosol] + Spermidine [cytosol] | several | 3.6.3.31 | WP_028300342.1 and WP_028300344.1 and WP_036565838.1 and WP_051227467.1 | -
SPMDt3pp: Spermidine transport out via proton antiport (periplasm) | Spermidine [cytosol] + H+ [periplasm] => H+ [cytosol] + Spermidine [periplasm] | several | - | WP_028301719.1 | -
THRabcpp: L-threonine transport via ABC system (periplasm) | ATP [cytosol] + H2O [cytosol] + L-Threonine [periplasm] => ADP [cytosol] + H+ [cytosol] + Phosphate [cytosol] + L-Threonine [cytosol] | several | - | (WP_028299998.1 and WP_028299999.1 and WP_028300000.1 and WP_028300001.1 and WP_028300002.1) or (WP_028299998.1 and WP_028299999.1 and WP_028300000.1 and WP_028300001.1 and WP_084624136.1) | -
THRt2pp: L-threonine efflux transport via proton antiport (periplasm) | L-Threonine [cytosol] + H+ [periplasm] => H+ [cytosol] + L-Threonine [periplasm] | several | - | WP_028299773.1 or WP_028301089.1 | -